A KEGG organism pathway
Organism: Bacteroides faecium (Prokaryotes > Bacteria > Bacteroidota > Bacteroides)
The steps and any description are KEGG's general ones. This genome's genes are matched to them by orthology.

Reaction sequence 1:
Step 1: D-Galacturonate <=> D-Tagaturonate (R01983, EC 5.3.1.12). Catalysed by glucuronate isomerase: uxaC (BacF7301_18500).
Step 2: D-Tagaturonate => D-Altronate. D-Altronate + NAD+ <=> D-Tagaturonate + NADH + H+ (R02555, EC 1.1.1.58). Catalysed by tagaturonate reductase: BacF7301_18490.
Step 3: D-Altronate => 2-Dehydro-3-deoxy-D-gluconate. D-Altronate <=> 2-Dehydro-3-deoxy-D-gluconate + H2O (R01540, EC 4.2.1.7). Catalysed by altronate hydrolase: BacF7301_20815.
Step 4: 2-Dehydro-3-deoxy-D-gluconate <=> 2-Dehydro-3-deoxy-6-phospho-D-gluconate. ATP + 2-Dehydro-3-deoxy-D-gluconate <=> ADP + 2-Dehydro-3-deoxy-6-phospho-D-gluconate (R01541, EC 2.7.1.45). Catalysed by 2-dehydro-3-deoxygluconokinase: BacF7301_20805.
Step 5: 2-Dehydro-3-deoxy-6-phospho-D-gluconate <=> Pyruvate + D-Glyceraldehyde 3-phosphate. 2-Dehydro-3-deoxy-6-phospho-D-gluconate <=> D-Glyceraldehyde 3-phosphate + Pyruvate (R05605, EC 4.1.2.14). Catalysed by 2-dehydro-3-deoxyphosphogluconate aldolase / (4S)-4-hydroxy-2-oxoglutarate aldolase: BacF7301_20800.

Further reactions:
- UDP-glucose <=> UDP-glucuronate. UDP-glucose + H2O + 2 NAD+ <=> UDP-glucuronate + 2 NADH + 2 H+ (R00286, EC 1.1.1.22). Catalysed by UDPglucose 6-dehydrogenase: BacF7301_18445, BacF7301_20010, BacF7301_21375.
- beta-D-Glucuronoside => D-Glucuronate. H2O + beta-D-Glucuronoside <=> D-Glucuronate + Alcohol (R01478, EC 3.2.1.31). Catalysed by beta-glucuronidase: BacF7301_03205.
- D-Xylulose <=> D-Xylulose 5-phosphate. ATP + D-Xylulose <=> ADP + D-Xylulose 5-phosphate (R01639, EC 2.7.1.17). Catalysed by xylulokinase: BacF7301_18620.
- Pectin => Pectate. Pectin + n H2O <=> n Methanol + Pectate (R02362, EC 3.1.1.11). Catalysed by pectinesterase: BacF7301_10185, BacF7301_10190.
- D-Glucuronate <=> D-Fructuronate (R01482, EC 5.3.1.12). Catalysed by glucuronate isomerase: uxaC.
- D-Mannonate <=> 2-Dehydro-3-deoxy-D-gluconate. D-Mannonate <=> 2-Dehydro-3-deoxy-D-gluconate + H2O (R05606, EC 4.2.1.8). Catalysed by mannonate dehydratase: uxuA (BacF7301_14475), uxuA (BacF7301_21995).
- L-Xylulose <=> L-Xylulose 1-phosphate. ATP + L-Xylulose <=> ADP + L-Xylulose 1-phosphate (R01902, EC 2.7.1.5). Catalysed by rhamnulokinase: rhaB (BacF7301_07500), BacF7301_20955.
- L-Xylulose 1-phosphate <=> Glycerone phosphate + Glycolaldehyde (R01785, EC 4.1.2.19). Catalysed by rhamnulose-1-phosphate aldolase: rhaD (BacF7301_07515).
- D-Xylose <=> D-Xylulose (R01432, EC 5.3.1.5). Catalysed by xylose isomerase: xylA (BacF7301_18615).
- 5-Dehydro-4-deoxy-D-glucuronate <=> (4S)-4,6-Dihydroxy-2,5-dioxohexanoate (R04383, EC 5.3.1.17). Catalysed by 4-deoxy-L-threo-5-hexosulose-uronate ketol-isomerase: kduI (BacF7301_05315), kduI (BacF7301_10170).
- 4-Deoxy-L-threo-hex-4-enopyranuronate <=> 5-Dehydro-4-deoxy-D-glucuronate (R13196, EC 4.2.99.25). Catalysed by unsaturated pyranuronate lyase: BacF7301_04400.
- D-Ribulose 5-phosphate <=> D-Xylulose 5-phosphate (R01529, EC 5.1.3.1). Catalysed by ribulose-phosphate 3-epimerase: rpe (BacF7301_09580).
- D-Ribitol 5-phosphate <=> D-Ribulose 5-phosphate. D-Ribitol 5-phosphate + NADP+ <=> D-Ribulose 5-phosphate + NADPH + H+ (R01525, EC 1.1.1.405). Catalysed by ribitol-5-phosphate 2-dehydrogenase (NADP+) / D-ribitol-5-phosphate cytidylyltransferase: BacF7301_03505.
- D-Arabinose <=> D-Ribulose (R01577, EC 5.3.1.3). Catalysed by L-fucose/D-arabinose isomerase: fucI (BacF7301_20945).
- L-Arabinose <=> L-Ribulose (R01761, EC 5.3.1.4). Catalysed by L-arabinose isomerase: araA (BacF7301_15515).
- L-Ribulose 5-phosphate <=> D-Xylulose 5-phosphate (R05850, EC 5.1.3.4). Catalysed by L-ribulose-5-phosphate 4-epimerase: BacF7301_15520.
- D-Ribitol 5-phosphate <=> CDP-ribitol. CTP + D-Ribitol 5-phosphate <=> Diphosphate + CDP-ribitol (R02921, EC 2.7.7.40). Catalysed by ribitol-5-phosphate 2-dehydrogenase (NADP+) / D-ribitol-5-phosphate cytidylyltransferase: BacF7301_03505.

The pathway described above: Pentose and glucuronate interconversions - Bacteroides faecium
KEGG pathway bfc00040
Class: Metabolism > Carbohydrate metabolism

Modules complete in this genome:
- Galacturonate degradation, bacteria, galacturonate => pyruvate + glyceraldehyde-3P (M00631)
